Clusters of the STRING functional association network
Organism: Helianthus annuus
Each line gives the genes, then the name.

A0A251SYT2, A0A251SZM5, A0A251TBN4, A0A251TTV2, A0A251UZL5, A0A251V7W0, A0A251VQY2 -> Mixed, incl. XYPPX repeat, and Early nodulin-like protein domain
A0A251RMK2, A0A251RNP8, AtGH9B6, BGLU46, BGLU47, A0A251RZQ2, A0A251S503, A0A251S585, A0A251SCZ1, CBG, A0A251SJW1, A0A251SK82, A0A251T868, BGL16, A0A251TDY4, GUN9, A0A251TNB4, MDL4, A0A251TS85, A0A251TT65, MDL2, A0A251TTG7, A0A251TYB7, ATGH9B3, A0A251U3W0, A0A251UBI4, A0A251UBJ4, A0A251UBR0, A0A251UET8, AtGH9B13, A0A251UL58, AtGH9A4, A0A251URT4, A0A251UUJ7, BGL14, A0A251UVZ4, ATGH9A1, A0A251V4K4, A0A251V627, A0A251V631, A0A251V6X8, A0A251V7G2, A0A251V854, A0A251V8A0, A0A251V8W2, A0A251V946, A0A251V964, BGLU44, A0A251VCM0, A0A251VHG5, A0A251VRA8, A0A251VRF7 -> Cyanoamino acid metabolism, and Glycosyl hydrolases family 9, Asp/Glu active sites
BGLU46, BGLU47, A0A251RZQ2, A0A251S503, A0A251SCZ1, CBG, BGL16, A0A251TNB4, MDL4, A0A251TS85, A0A251TT65, MDL2, A0A251TTG7, A0A251U3W0, A0A251UUJ7, BGL14, A0A251UVZ4, A0A251V627, A0A251V631, A0A251V6X8, A0A251V854, A0A251V8A0, A0A251V8W2, A0A251V946 -> Cyanoamino acid metabolism
BGLU46, BGLU47, A0A251RZQ2, A0A251S503, BGL16, A0A251TNB4, MDL4, A0A251TS85, MDL2, A0A251TTG7, A0A251UUJ7, BGL14, A0A251UVZ4, A0A251V627, A0A251V631, A0A251V6X8, A0A251V854, A0A251V8A0 -> Glucose-methanol-choline oxidoreductase, and Glycosyl hydrolases family 1, N-terminal conserved site
BGLU46, BGLU47, A0A251RZQ2, A0A251S503, A0A251TNB4, MDL2, A0A251UUJ7, A0A251UVZ4, A0A251V627, A0A251V631, A0A251V6X8, A0A251V8A0 -> Glucose-methanol-choline oxidoreductase, and Glycoside hydrolase family 1, active site
BGLU47, A0A251S503, A0A251V627, A0A251V631, A0A251V6X8, A0A251V8A0 -> Glycoside hydrolase family 1, active site, and Glucose-methanol-choline oxidoreductase
A0A251RMK2, A0A251RNP8, AtGH9B6, A0A251S585, A0A251SJW1, A0A251SK82, A0A251T868, A0A251TDY4, GUN9, A0A251TYB7, A0A251UBI4, A0A251UBJ4, A0A251UBR0, A0A251UET8, AtGH9B13, A0A251UL58, AtGH9A4, ATGH9A1, A0A251V4K4, A0A251V964, A0A251VCM0, A0A251VHG5, A0A251VRA8, A0A251VRF7 -> Glucan catabolic process
A0A251RMK2, A0A251RNP8, AtGH9B6, A0A251SJW1, A0A251SK82, A0A251T868, GUN9, A0A251TYB7, A0A251UBI4, A0A251UBJ4, A0A251UBR0, AtGH9B13, AtGH9A4, ATGH9A1, A0A251V4K4, A0A251VCM0, A0A251VHG5, A0A251VRF7 -> Glucan catabolic process
A0A251RMK2, A0A251SK82, A0A251T868, GUN9, A0A251TYB7, A0A251UBI4, A0A251UBR0, AtGH9A4, ATGH9A1, A0A251V4K4, A0A251VCM0, A0A251VRF7 -> Glucan catabolic process
A0A251RSM4, A0A251RUD1, YAO, A0A251RV11, A0A251RVL2, A0A251RZ99, NOC4L, A0A251S4A9, IMP4, A0A251S6G6, A0A251S7P6, A0A251SBK6, A0A251SBP9, UTP11, A0A251SK53, A0A251SKD6, A0A251SKR6, A0A251SKY7, A0A251SLX2, A0A251SPZ3, A0A251SRT8, A0A251SU11, A0A251SUN1, A0A251SZ85, A0A251T804, SWA1, A0A251TBD7, A0A251TI87, A0A251TIY7, A0A251TN89, A0A251TQB9, A0A251TR42, A0A251TRP8, A0A251TRU7, A0A251TS13, A0A251TU93, NOP56, A0A251U1D9, A0A251UBZ4, A0A251UGN4, NOP56-2, PWP2, A0A251UVZ9, A0A251UWF7, ATFAS4, TOZ, A0A251V2H0, A0A251V7Q4, NEP1, A0A251VH20, A0A251VJW5, A0A251VK78, A0A251VN03 -> Small-subunit processome, and WD repeat-containing protein PCN
A0A251T868, A0A251TYB7, AtGH9A4, ATGH9A1, A0A251VCM0, A0A251VRF7 -> Glycoside hydrolase, family 3, N-terminal, and Glycosyl hydrolase family 9
A0A251RSM4, A0A251RUD1, YAO, A0A251RV11, A0A251RVL2, A0A251RZ99, NOC4L, A0A251S4A9, IMP4, A0A251S6G6, A0A251S7P6, A0A251SBK6, A0A251SBP9, UTP11, A0A251SK53, A0A251SKD6, A0A251SKR6, A0A251SKY7, A0A251SLX2, A0A251SRT8, A0A251SU11, A0A251SUN1, A0A251SZ85, A0A251T804, SWA1, A0A251TBD7, A0A251TI87, A0A251TIY7, A0A251TN89, A0A251TR42, A0A251TRP8, A0A251TRU7, A0A251TS13, A0A251TU93, A0A251U1D9, A0A251UGN4, NOP56-2, PWP2, A0A251UWF7, ATFAS4, A0A251V2H0, A0A251V7Q4, NEP1, A0A251VH20, A0A251VJW5, A0A251VK78, A0A251VN03 -> Small-subunit processome, and WD repeat-containing protein PCN
A0A251RWV1, A0A251SCC9, A0A251SSC9, A0A251THX4, INVB, A0A251ULM7, A0A251UM85, A0A251UN02, A0A251V5J3, A0A251VKE5, A0A251VMG9, A0A251VMT0 -> Mixed, incl. Glycoside hydrolase, family 3, active site, and Vacuolar lumen
A0A251RUD1, YAO, A0A251RV11, A0A251RZ99, NOC4L, A0A251S4A9, IMP4, A0A251S6G6, A0A251S7P6, A0A251SBK6, A0A251SBP9, UTP11, A0A251SK53, A0A251SKR6, A0A251SKY7, A0A251SLX2, A0A251SRT8, A0A251SU11, A0A251SUN1, A0A251SZ85, A0A251T804, SWA1, A0A251TBD7, A0A251TI87, A0A251TIY7, A0A251TR42, A0A251TRU7, A0A251TS13, A0A251TU93, A0A251U1D9, A0A251UGN4, NOP56-2, PWP2, A0A251UWF7, ATFAS4, A0A251V2H0, A0A251V7Q4, NEP1, A0A251VH20, A0A251VJW5, A0A251VN03 -> Small-subunit processome, and WD repeat-containing protein PCN
A0A251THX4, A0A251ULM7, A0A251UM85, A0A251V5J3, A0A251VMG9, A0A251VMT0 -> Glycoside hydrolase, family 3, active site, and Glycosyl hydrolase family 32, C-terminal
A0A251RUD1, YAO, A0A251RV11, A0A251RZ99, NOC4L, A0A251S4A9, IMP4, A0A251S7P6, A0A251SBK6, A0A251SBP9, UTP11, A0A251SK53, A0A251SKR6, A0A251SKY7, A0A251SLX2, A0A251SRT8, A0A251T804, SWA1, A0A251TBD7, A0A251TI87, A0A251TIY7, A0A251TR42, A0A251TRU7, A0A251TS13, A0A251U1D9, A0A251UGN4, PWP2, A0A251UWF7, ATFAS4, A0A251V2H0, A0A251V7Q4, NEP1, A0A251VJW5, A0A251VN03 -> 90S preribosome, and Small-subunit processome
A0A251RVV6, AGO2, A0A251T0P0, TPP2, A0A251TRL0 -> GMC oxidoreductase, and PAZ domain
PBS1, AFR, A0A251S6P3, A0A251U7P3, FTSZ-2 -> Mixed, incl. Contractile ring, and Kelch repeat F-box protein SAGL1-like
A0A251RUD1, YAO, A0A251RV11, NOC4L, A0A251S4A9, IMP4, A0A251S7P6, A0A251SBP9, UTP11, A0A251SK53, A0A251SKR6, A0A251SKY7, A0A251SLX2, A0A251SRT8, A0A251T804, SWA1, A0A251TBD7, A0A251TI87, A0A251TIY7, A0A251TR42, A0A251TRU7, A0A251U1D9, A0A251UGN4, A0A251UWF7, ATFAS4, A0A251V2H0, A0A251V7Q4, NEP1, A0A251VJW5 -> Mixed, incl. 90S preribosome, and WD repeat-containing protein PCN
A0A251RMD9, A0A251RYL0, BGAL5, A0A251SH56, A0A251SHQ0, ATEXPA11, GUN2, A0A251T1M7, A0A251T5U0, A0A251T884, BGAL3, A0A251U3S0, AtGH9C3, A0A251V4Q7, AtGH9C2, A0A251VI42 -> Mixed, incl. Coilin, and Beta-galactosidase, beta-sandwich domain
A0A251RMD9, A0A251SHQ0, ATEXPA11, A0A251T884, A0A251U3S0 -> Coilin, and Transport inhibitor response 1 domain
BGAL5, A0A251SH56, GUN2, BGAL3, AtGH9C3, AtGH9C2, A0A251VI42 -> Carbohydrate binding domain CBM49, and Beta-galactosidase, beta-sandwich domain
A0A251RKX4, A0A251S7V5, ATEXPA8, BGAL10, ATGH9B1, XTH7, ATCEL2, A0A251TGU1, A0A251U591, A0A251UDG5, A0A251UDK4, A0A251UF82, A0A251UFW7, EXPA7, AtGH9B7, AtGH9B5, A0A251UZW3, A0A251V2D1, AtGH9B8, BGAL3-2, A0A251VMD5 -> Cellulose degradation, and Expansin
A0A251RUD1, YAO, A0A251RV11, NOC4L, A0A251S4A9, IMP4, A0A251S7P6, A0A251SBP9, UTP11, A0A251SKR6, A0A251SKY7, A0A251SRT8, A0A251T804, SWA1, A0A251TRU7, A0A251U1D9, A0A251UGN4, A0A251V2H0, A0A251V7Q4 -> 90S preribosome, and Regulation of transcription by RNA polymerase I
A0A251RKX4, ATEXPA8, ATGH9B1, ATCEL2, A0A251TGU1, A0A251UDG5, A0A251UF82, A0A251UFW7, A0A251UZW3, A0A251V2D1, AtGH9B8 -> Mixed, incl. Glycosyl hydrolases family 9, Asp/Glu active sites, and Protein TILLER ANGLE CONTROL 1
ATEXPA8, ATGH9B1, ATCEL2, A0A251UDG5, A0A251UFW7, A0A251UZW3 -> Glycosyl hydrolases family 9, Asp/Glu active sites, and Expansin
A0A251S7V5, BGAL10, XTH7, A0A251U591, A0A251UDK4, EXPA7, AtGH9B7, AtGH9B5, BGAL3-2, A0A251VMD5 -> Expansin, and Galactose binding lectin domain
BGAL10, A0A251U591, AtGH9B7, AtGH9B5, BGAL3-2 -> Galactose binding lectin domain, and Cellulose degradation
A0A251RUD1, A0A251RV11, IMP4, A0A251S7P6, A0A251SBP9, UTP11, A0A251SKY7, A0A251SRT8, A0A251T804, SWA1, A0A251U1D9, A0A251UGN4, A0A251V2H0, A0A251V7Q4 -> 90S preribosome, and Regulation of transcription by RNA polymerase I
GUN12, A0A251RMA8, A0A251SE44, A0A251SY03, A0A251TF32, A0A251TK74, A0A251TN00, WAKL2, A0A251TWH3, A0A251U514, A0A251U6R2, A0A251UF52, A0A251UKQ4, A0A251UYY2, A0A251VAL1 -> Mixed, incl. Thaumatin family, and Glycosyltransferase Family 4
GUN12, A0A251RMA8, A0A251SY03, A0A251TN00, WAKL2, A0A251U6R2, A0A251UF52, A0A251VAL1 -> Mixed, incl. Glycosyltransferase Family 4, and Cellulose degradation
A0A251RV11, IMP4, A0A251S7P6, A0A251SKY7, A0A251UGN4, A0A251V2H0, A0A251V7Q4 -> Mixed, incl. Pwp2p-containing subcomplex of 90S preribosome, and U3 snoRNP protein/Ribosome production factor 1
A0A251SE44, A0A251TF32, A0A251TWH3, A0A251U514, A0A251UKQ4 -> Thaumatin family
A0A251RKM8, A0A251RS30, A0A251RW73, DHDPS, A0A251S6C2, ENOX, A0A251S9E2, A0A251S9Z3, AKR2, KAB1, A0A251SF84, A0A251SF96, A0A251SFW6, A0A251SGA3, A0A251SGC4, A0A251SGG0, A0A251SIV6, A0A251SJ83, A0A251SJJ4, A0A251SJM4, A0A251SJU6, A0A251SQU8, A0A251SVT2, A0A251SWD1, A0A251SWF2, A0A251SZB2, A0A251T272, A0A251TAV1, A0A251TB73, A0A251TBW8, A0A251TCD2, A0A251TCE1, A0A251TCL9, A0A251TCM9, A0A251TCU6, A0A251TKG9, A0A251TRV9, A0A251TT03, A0A251TTU5, A0A251U653, A0A251UDG4, A0A251UHI4, A0A251UHK1, A0A251UIE1, A0A251UIF7, A0A251ULF0, A0A251V215, DHDPS2, A0A251VB87, A0A251VCD9, A0A251VJS7, A0A251VKC8, A0A251VKH7, A0A251VKI7, A0A251VNL7 -> NADP-dependent oxidoreductase domain superfamily, and Diaminopimelate biosynthetic process
A0A251RKM8, A0A251RS30, A0A251RW73, DHDPS, A0A251S6C2, ENOX, A0A251S9E2, A0A251S9Z3, AKR2, KAB1, A0A251SF84, A0A251SF96, A0A251SFW6, A0A251SGC4, A0A251SGG0, A0A251SIV6, A0A251SJ83, A0A251SJJ4, A0A251SJM4, A0A251SJU6, A0A251SQU8, A0A251SVT2, A0A251SWD1, A0A251SWF2, A0A251T272, A0A251TAV1, A0A251TB73, A0A251TCD2, A0A251TCE1, A0A251TCL9, A0A251TCM9, A0A251TCU6, A0A251TKG9, A0A251TRV9, A0A251TT03, A0A251TTU5, A0A251U653, A0A251UDG4, A0A251UHI4, A0A251UHK1, A0A251UIF7, A0A251ULF0, A0A251V215, DHDPS2, A0A251VB87, A0A251VCD9, A0A251VJS7, A0A251VKC8, A0A251VKH7, A0A251VKI7 -> NADP-dependent oxidoreductase domain superfamily, and Diaminopimelate biosynthetic process
A0A251RKM8, A0A251RS30, A0A251RW73, DHDPS, A0A251S6C2, ENOX, A0A251S9E2, A0A251S9Z3, AKR2, KAB1, A0A251SF84, A0A251SF96, A0A251SFW6, A0A251SGC4, A0A251SGG0, A0A251SIV6, A0A251SJ83, A0A251SJJ4, A0A251SJM4, A0A251SJU6, A0A251SQU8, A0A251T272, A0A251TAV1, A0A251TB73, A0A251TCD2, A0A251TCE1, A0A251TCL9, A0A251TCU6, A0A251TKG9, A0A251TRV9, A0A251TTU5, A0A251U653, A0A251UDG4, A0A251UHK1, A0A251UIF7, A0A251ULF0, A0A251V215, DHDPS2, A0A251VB87, A0A251VCD9, A0A251VJS7, A0A251VKC8, A0A251VKH7 -> NADP-dependent oxidoreductase domain superfamily, and Diaminopimelate biosynthetic process
A0A251RKM8, A0A251RS30, A0A251RW73, DHDPS, A0A251S6C2, ENOX, A0A251S9E2, A0A251S9Z3, AKR2, KAB1, A0A251SF84, A0A251SF96, A0A251SGC4, A0A251SGG0, A0A251SIV6, A0A251SJ83, A0A251SJJ4, A0A251SJM4, A0A251SJU6, A0A251SQU8, A0A251T272, A0A251TAV1, A0A251TB73, A0A251TCD2, A0A251TCE1, A0A251TCL9, A0A251TCU6, A0A251TKG9, A0A251TRV9, A0A251TTU5, A0A251U653, A0A251UDG4, A0A251UIF7, A0A251ULF0, A0A251V215, DHDPS2, A0A251VB87, A0A251VCD9 -> NADP-dependent oxidoreductase domain superfamily, and Diaminopimelate biosynthetic process
A0A251RKM8, A0A251RS30, A0A251RW73, DHDPS, ENOX, A0A251S9E2, A0A251S9Z3, KAB1, A0A251SF84, A0A251SF96, A0A251SGG0, A0A251SIV6, A0A251SJ83, A0A251SJJ4, A0A251SJU6, A0A251SQU8, A0A251T272, A0A251TAV1, A0A251TB73, A0A251TCD2, A0A251TCE1, A0A251TCL9, A0A251TCU6, A0A251TKG9, A0A251TRV9, A0A251TTU5, A0A251U653, A0A251UDG4, A0A251ULF0, A0A251V215, DHDPS2, A0A251VB87, A0A251VCD9 -> NADP-dependent oxidoreductase domain superfamily, and Diaminopimelate biosynthetic process
A0A251RKM8, A0A251RS30, A0A251RW73, DHDPS, ENOX, A0A251S9E2, KAB1, A0A251SF84, A0A251SF96, A0A251SIV6, A0A251SJ83, A0A251SJU6, A0A251SQU8, A0A251T272, A0A251TAV1, A0A251TB73, A0A251TCD2, A0A251TCE1, A0A251TKG9, A0A251TRV9, A0A251TTU5, A0A251U653, A0A251UDG4, A0A251ULF0, A0A251V215, DHDPS2, A0A251VB87, A0A251VCD9 -> NADP-dependent oxidoreductase domain superfamily, and Diaminopimelate biosynthetic process
A0A251RKM8, A0A251RS30, A0A251RW73, DHDPS, ENOX, KAB1, A0A251SF84, A0A251SIV6, A0A251SJ83, A0A251SJU6, A0A251SQU8, A0A251T272, A0A251TAV1, A0A251TCD2, A0A251TKG9, A0A251TRV9, A0A251TTU5, A0A251U653, A0A251ULF0, A0A251V215, DHDPS2, A0A251VB87, A0A251VCD9 -> Aldo-keto reductase, and Diaminopimelate biosynthetic process
